One subsystem of EMBL GEMs Marinomonas mediterranea MMB 1, a genome-scale metabolic model of Marinomonas mediterranea MMB 1: 30 reactions and 34 genes.
The model file names no subsystems; reactions are grouped by the subsystem or pathway that their identifiers have in BiGG, VMH, KEGG or MetaCyc, so a group may be only a fragment of its pathway.

- Arsenate + 2 Reduced glutathione → Arsenite + Oxidized glutathione + H2O in the cytosol. Arsenate reductase (EC 1.20.4.1), encoded by WP_013661676.1.
- Calcium [cytosol] + Sodium [periplasm] ⇌ Sodium [cytosol] + Calcium [periplasm]. Calcium / sodium antiporter (1:1), encoded by WP_013660940.1.
- H+ [cytosol] + 2 Chloride [periplasm] → 2 Chloride [cytosol] + H+ [periplasm]. Chloride transport out via proton antiport (2:1) (periplasm), encoded by WP_013662309.1.
- Co2+ [periplasm] → Co2+ [cytosol]. Cobalt transport in via permease (no H+), no gene assigned.
- Cu2+ [periplasm] → Cu2+ [cytosol]. Copper transport in via permease (no H+), no gene assigned.
- Hydrogen cyanide + Thiosulfate → H+ + Sulfite + Thiocyanate in the periplasm. Cyanide sulfurtransferase (periplasmic) (EC 2.8.1.1), encoded by WP_013662662.1.
- ATP [cytosol] + H2O [cytosol] + Fe2+ [periplasm] → ADP [cytosol] + Fe2+ [cytosol] + H+ [cytosol] + Phosphate [cytosol]. Iron (II) transport via ABC system (periplasm), encoded by WP_013661683.1.
- ATP [cytosol] + H2O [cytosol] + Fe3+ [periplasm] → ADP [cytosol] + Fe3+ [cytosol] + H+ [cytosol] + Phosphate [cytosol]. Iron (III) transport via ABC system (periplasm to cytoplasm) (EC 3.6.3.30), encoded by WP_013659890.1 and WP_013659891.1 and WP_013662529.1.
- ATP [cytosol] + H2O [cytosol] + Fe(III)dicitrate [periplasm] → ADP [cytosol] + 2 Citrate [cytosol] + Fe3+ [cytosol] + H+ [cytosol] + Phosphate [cytosol]. Iron transport from ferric-dicitrate via ABC system (periplasm), encoded by WP_013660604.1 and WP_013660605.1 and WP_013660606.1 and WP_013660607.1.
- ATP [cytosol] + H2O [cytosol] + Fe-enterobactin [periplasm] → ADP [cytosol] + Fe-enterobactin [cytosol] + H+ [cytosol] + Phosphate [cytosol]. Fe-enterobactin transport via ABC system (periplasm) (EC 3.6.3.34), encoded by WP_013661957.1 and WP_013661958.1 and WP_013661959.1 and WP_013661960.1.
- Fe-enterobactin + 3 H2O → 3 2,3-dihydroxybenzoylserine + Fe3+ + 3 H+ in the cytosol. Enterochelin Esterase (Fe containing), encoded by WP_013660532.1.
- 2 Fe-enterobactin + Reduced riboflavin → 2 Enterochelin + 2 Fe2+ + 2 H+ + Riboflavin in the cytosol. Fe-enterobactin reduction (Fe(III)-unloading), no gene assigned.
- Enterochelin + 3 H2O → 3 2,3-dihydroxybenzoylserine + 3 H+ in the cytosol. Enterochelin Esterase (EC 3.1.1), encoded by WP_013660532.1.
- Enterochelin [periplasm] + H+ [periplasm] → H+ [cytosol] + Enterochelin [extracellular space]. Enterochelin transport (secretion periplasm), encoded by WP_013660614.1 or WP_013663128.1.
- ATP [cytosol] + H2O [cytosol] + Magnesium [periplasm] → ADP [cytosol] + H+ [cytosol] + Magnesium [cytosol] + Phosphate [cytosol]. Magnesium (Mg+2) ABC transporter (ubtake, periplasm) (EC 3.6.3.2), encoded by WP_013660933.1.
- ATP [cytosol] + H2O [cytosol] + Mn2+ [periplasm] → ADP [cytosol] + H+ [cytosol] + Mn2+ [cytosol] + Phosphate [cytosol]. Manganese Mn2 transport via ABC system periplasm (EC 3.6.3.35), no gene assigned.
- ATP [cytosol] + H2O [cytosol] + Molybdate [periplasm] → ADP [cytosol] + H+ [cytosol] + Molybdate [cytosol] + Phosphate [cytosol]. Molybdate transport via ABC system (periplasm) (EC 3.6.3.29), no gene assigned.
- 2 Sodium [cytosol] + 3 H+ [periplasm] → 3 H+ [cytosol] + 2 Sodium [periplasm]. Sodium proton antiporter (H:NA is 1.5) (periplasm), encoded by WP_013660536.1.
- Sodium [cytosol] + H+ [periplasm] → H+ [cytosol] + Sodium [periplasm]. Sodium transport out via proton antiport (cytoplasm to periplasm), encoded by WP_013662007.1 or WP_013662022.1.
- Ammonium [periplasm] ⇌ Ammonium [cytosol]. Ammonia reversible transport (periplasm), spontaneous (no gene).
- Nitric oxide [periplasm] ⇌ Nitric oxide [cytosol]. NO transport (diffusion), spontaneous (no gene).
- O2 [periplasm] ⇌ O2 [cytosol]. O2 transport via diffusion (periplasm), spontaneous (no gene).
- ATP [cytosol] + H2O [cytosol] + Phosphate [periplasm] → ADP [cytosol] + H+ [cytosol] + 2 Phosphate [cytosol]. Phosphate transport via ABC system (uptake, periplasm) (EC 3.6.3.27), encoded by WP_013663259.1 and WP_013663260.1 and WP_013663261.1 and WP_013663262.1.
- ATP [cytosol] + H2O [cytosol] + Salmochelin-S4-Fe-III [periplasm] → ADP [cytosol] + H+ [cytosol] + Phosphate [cytosol] + Salmochelin-S4-Fe-III [cytosol]. Salmochelin S4 Fe III transport via ABC system periplasm, encoded by WP_013661957.1 and WP_013661958.1 and WP_013661959.1 and WP_013661960.1.
- Reduced riboflavin + 2 Salmochelin-S4-Fe-III → 2 Fe2+ + 2 H+ + Riboflavin + 2 Salmochelin-S4 in the cytosol. Salmochelin S4 Fe III reduction Fe III unloading, no gene assigned.
- H+ [periplasm] + Salmochelin-S4 [periplasm] → H+ [cytosol] + Salmochelin-S4 [extracellular space]. Salmochelin S4 transport secretion periplasm, no gene assigned.
- H+ [periplasm] + Sulfate [periplasm] → H+ [cytosol] + Sulfate [cytosol]. Sulfate transport in via proton symport (periplasm to cytoplasm), no gene assigned.
- ATP [cytosol] + H2O [cytosol] + Zinc [periplasm] → ADP [cytosol] + H+ [cytosol] + Phosphate [cytosol] + Zinc [cytosol]. Zinc (Zn+2) transport via ABC system (periplasm) (EC 3.6.3.5), encoded by WP_013659402.1 and WP_013659403.1 and WP_013662495.1.
- H+ [periplasm] + Potassium [periplasm] → H+ [cytosol] + Potassium [cytosol]. Potassium transport in via proton symport (periplasm), encoded by WP_013659225.1 or (WP_013659224.1 and WP_013659225.1).
- Potassium [cytosol] + H+ [periplasm] → H+ [cytosol] + Potassium [periplasm]. Potassium transport out via proton antiport (periplasm), encoded by WP_013659648.1 or WP_013661464.1 or WP_013662007.1 or WP_013662022.1.

Genes: WP_013661676.1, WP_013660940.1, WP_013662309.1, WP_013662662.1, WP_013660532.1, WP_013661683.1, WP_013659890.1, WP_013659891.1, WP_013662529.1, WP_013660604.1, WP_013660605.1, WP_013660606.1, WP_013660607.1, WP_013661957.1, WP_013661958.1, WP_013661959.1, WP_013661960.1, WP_013660614.1, WP_013663128.1, WP_013659225.1, WP_013659224.1, WP_013659648.1, WP_013661464.1, WP_013662007.1, WP_013662022.1, WP_013660933.1, WP_013660536.1, WP_013663259.1, WP_013663260.1, WP_013663261.1, WP_013663262.1, WP_013659402.1, WP_013659403.1, WP_013662495.1

Subsystem: Inorganic Ion Transport and Metabolism